Amino acid metabolism > biosynthesis > aspartate family > aspartate-derived amino acids > methionine > transsulfuration pathway > cystathionine gamma-synthase
Beta vulgaris, MapMan bin assignment (PLAZA 5.0)

Identifier: 4.1.2.2.6.1.1
Parent bin: Amino acid metabolism > biosynthesis > aspartate family > aspartate-derived amino acids > methionine > transsulfuration pathway

Genes assigned to this bin (1):
- EL10Ac2g03004
